Glycerophospholipid metabolism in Myroides odoratus

Class: Membrane lipid metabolism. Proteins placed by automatic annotation (unreviewed entries).

Member: glycerol-3-phosphate dehydrogenase [NAD(P)(+)] (EC 1.1.1.94); glycerol-3-phosphate dehydrogenase (NAD(+)) (EC 1.1.1.8). Genes: gpsA (NCTC11179_02888, A0A378U4Z1)
  sn-glycerol 3-phosphate + NAD(+) = dihydroxyacetone phosphate + NADH + H(+) [RHEA:11092]
  sn-glycerol 3-phosphate + NADP(+) = dihydroxyacetone phosphate + NADPH + H(+) [RHEA:11096]
